Pathway: N-Glycan biosynthesis - Purpureocillium takamizusanense
KEGG pathway ptkz00510
Organism: Purpureocillium takamizusanense (Eukaryotes > Fungi > Ascomycetes > Sordariomycetes)
The steps and any description are KEGG's general ones. This genome's genes are matched to them by orthology.
Class: Metabolism > Glycan biosynthesis and metabolism

N-glycan precursor trimming (module M00073, complete in this genome):
1) (Glc)3 (GlcNAc)2 (Man)9 (Asn)1 => (Glc)2 (GlcNAc)2 (Man)9 (Asn)1. H2O + G00009 <=> beta-D-Glucose + G00171 (R05979, EC 3.2.1.106). Catalysed by mannosyl-oligosaccharide glucosidase: CWH41 (JDV02_004905).
2) (Glc)2 (GlcNAc)2 (Man)9 (Asn)1 => (Glc)1 (GlcNAc)2 (Man)9 (Asn)1. H2O + G00171 <=> D-Glucose + G00010 (R05980, EC 3.2.1.207). Catalysed by mannosyl-oligosaccharide alpha-1,3-glucosidase: ROT2 (JDV02_004863).
3) (Glc)1 (GlcNAc)2 (Man)9 (Asn)1 => (GlcNAc)2 (Man)9 (Asn)1. H2O + G00010 <=> D-Glucose + G00011 (R05981, EC 3.2.1.207). Catalysed by mannosyl-oligosaccharide alpha-1,3-glucosidase: ROT2.
4) (GlcNAc)2 (Man)9 (Asn)1 => (GlcNAc)2 (Man)8 (Asn)1. H2O + G00011 <=> D-Mannose + G10694 (R06722, EC 3.2.1.209). Catalysed by endoplasmic reticulum Man9GlcNAc2 1,2-alpha-mannosidase: MNS1 (JDV02_007186).
5) (GlcNAc)2 (Man)8 (Asn)1 => (GlcNAc)2 (Man)5 (Asn)1. G10694 + 3 H2O <=> G00012 + 3 D-Mannose (R12479, EC 3.2.1.113). Catalysed by mannosyl-oligosaccharide alpha-1,2-mannosidase: JDV02_002337, JDV02_002419, JDV02_002479, JDV02_003995, JDV02_004419, JDV02_007350.

N-glycan precursor biosynthesis (module M00055, partly present):
1) Dolichyl phosphate => N-Acetyl-D-glucosaminyldiphosphodolichol. UDP-N-acetyl-alpha-D-glucosamine + Dolichyl phosphate <=> UMP + N-Acetyl-D-glucosaminyldiphosphodolichol (R05969, EC 2.7.8.15). Catalysed by UDP-N-acetylglucosamine--dolichyl-phosphate N-acetylglucosaminephosphotransferase: ALG7 (JDV02_007852).
2) N-Acetyl-D-glucosaminyldiphosphodolichol => N,N'-Chitobiosyldiphosphodolichol. UDP-N-acetyl-D-glucosamine + N-Acetyl-D-glucosaminyldiphosphodolichol <=> UDP + N,N'-Chitobiosyldiphosphodolichol (R05970, EC 2.4.1.141). Catalysed by beta-1,4-N-acetylglucosaminyltransferase: ALG13 (JDV02_006760).
3) N,N'-Chitobiosyldiphosphodolichol => (GlcNAc)2 (Man)1 (PP-Dol)1. GDP-D-mannose + N,N'-Chitobiosyldiphosphodolichol <=> GDP + G00003 (R05972, EC 2.4.1.142). Catalysed by beta-1,4-mannosyltransferase: ALG1 (JDV02_007828).
4) (GlcNAc)2 (Man)1 (PP-Dol)1 => (GlcNAc)2 (Man)2 (PP-Dol)1. GDP-D-mannose + G00003 <=> GDP + G00004 (R05973, EC 2.4.1.132). Catalysed by alpha-1,3/alpha-1,6-mannosyltransferase: ALG2 (JDV02_010414).
5) (GlcNAc)2 (Man)2 (PP-Dol)1 => (GlcNAc)2 (Man)3 (PP-Dol)1. GDP-D-mannose + G00004 <=> GDP + G00005 (R06238, EC 2.4.1.257). Catalysed by alpha-1,3/alpha-1,6-mannosyltransferase: ALG2.
6) (GlcNAc)2 (Man)3 (PP-Dol)1 => (GlcNAc)2 (Man)4 (PP-Dol)1. G00005 + GDP-D-mannose <=> G10526 + GDP (R06127, EC 2.4.1.131). Catalysed by alpha-1,2-mannosyltransferase: ALG11 (JDV02_005962).
7) (GlcNAc)2 (Man)4 (PP-Dol)1 => (GlcNAc)2 (Man)5 (PP-Dol)1. G10526 + GDP-D-mannose <=> G00006 + GDP (R06128, EC 2.4.1.131). Catalysed by alpha-1,2-mannosyltransferase: ALG11.
8) (GlcNAc)2 (Man)5 (PP-Dol)1 => (GlcNAc)2 (Man)6 (PP-Dol)1. Dolichyl phosphate D-mannose + G00006 <=> Dolichyl phosphate + G10595 (R06258, EC 2.4.1.258). Catalysed by alpha-1,3-mannosyltransferase: ALG3 (JDV02_000015).
9) (GlcNAc)2 (Man)6 (PP-Dol)1 => (GlcNAc)2 (Man)7 (PP-Dol)1. Dolichyl phosphate D-mannose + G10595 <=> Dolichyl phosphate + G10596 (R06259, EC 2.4.1.259). Catalysed by alpha-1,2-mannosyltransferase: ALG9 (JDV02_000136).
10) (GlcNAc)2 (Man)7 (PP-Dol)1 => (GlcNAc)2 (Man)8 (PP-Dol)1. Dolichyl phosphate D-mannose + G10596 <=> Dolichyl phosphate + G10597 (R06260, EC 2.4.1.260). Catalysed by alpha-1,6-mannosyltransferase: ECM39 (JDV02_001673).
11) (GlcNAc)2 (Man)8 (PP-Dol)1 => (GlcNAc)2 (Man)9 (PP-Dol)1. Dolichyl phosphate D-mannose + G10597 <=> Dolichyl phosphate + G00007 (R06261, EC 2.4.1.261). Catalysed by alpha-1,2-mannosyltransferase: ALG9.
12) From the substrate of step 1: Dolichyl phosphate => Dolichyl beta-D-glucosyl phosphate. UDP-glucose + Dolichyl phosphate <=> UDP + Dolichyl beta-D-glucosyl phosphate (R01005, EC 2.4.1.117). Catalysed by dolichyl-phosphate beta-glucosyltransferase: ALG5 (JDV02_000200).
13) Dolichyl beta-D-glucosyl phosphate + (GlcNAc)2 (Man)9 (PP-Dol)1 => (Glc)1 (GlcNAc)2 (Man)9 (PP-Dol)1. Dolichyl D-glucosyl phosphate + G00007 <=> Dolichyl phosphate + G10598 (R06262, EC 2.4.1.267). Catalysed by alpha-1,3-glucosyltransferase: ALG6 (JDV02_010787).
14) (Glc)1 (GlcNAc)2 (Man)9 (PP-Dol)1 => (Glc)2 (GlcNAc)2 (Man)9 (PP-Dol)1. Dolichyl D-glucosyl phosphate + G10598 <=> Dolichyl phosphate + G10599 (R06263, EC 2.4.1.265). Catalysed by alpha-1,3-glucosyltransferase: ALG8 (JDV02_002753).
15) (Glc)2 (GlcNAc)2 (Man)9 (PP-Dol)1 => (Glc)3 (GlcNAc)2 (Man)9 (PP-Dol)1. Dolichyl D-glucosyl phosphate + G10599 <=> Dolichyl phosphate + G00008 (R06264, EC 2.4.1.256). Catalysed by alpha-1,2-glucosyltransferase: ALG10 (JDV02_000031).

Further reactions:
  (GlcNAc)4 (Man)3 (Asn)1 => (GlcNAc)5 (Man)3 (Asn)1. UDP-N-acetyl-D-glucosamine + G00015 <=> UDP + G00019 (R05986, EC 2.4.1.144). Catalysed by beta-1,4-mannosyl-glycoprotein beta-1,4-N-acetylglucosaminyltransferase: JDV02_000043, JDV02_007803, JDV02_010764.
  (Glc)3 (GlcNAc)2 (Man)9 (PP-Dol)1 + Protein asparagine => Dolichyl diphosphate + (Glc)3 (GlcNAc)2 (Man)9 (Asn)1. Protein asparagine + G00008 <=> Dolichyl diphosphate + G00009 (R05976, EC 2.4.99.18). Catalysed by dolichyl-diphosphooligosaccharide---protein glycosyltransferase: STT3 (JDV02_001323); dolichyl-diphosphooligosaccharide---protein glycosyltransferase subunit 1 (ribophorin I): OST1 (JDV02_001439); dolichyl-diphosphooligosaccharide---protein glycosyltransferase subunit 2 (ribophorin II): JDV02_009004; dolichyl-diphosphooligosaccharide---protein glycosyltransferase subunit DAD1/OST2: OST2 (JDV02_001190); dolichyl-diphosphooligosaccharide---protein glycosyltransferase subunit 3/6: OST3 (JDV02_002135); dolichyl-diphosphooligosaccharide---protein glycosyltransferase subunit DDOST/WBP1: WBP1 (JDV02_000325).
  GDP-mannose + Dolichyl phosphate => Dolichyl phosphate D-mannose. GDP-mannose + Dolichyl phosphate <=> GDP + Dolichyl phosphate D-mannose (R01009, EC 2.4.1.83). Catalysed by dolichol-phosphate mannosyltransferase: DPM1 (JDV02_009636); dolichol phosphate-mannose biosynthesis regulatory protein: dpm2 (JDV02_000775); dolichol-phosphate mannosyltransferase subunit 3: JDV02_008718.
  Dolichyl diphosphate => Dolichyl phosphate. Dolichyl diphosphate + H2O <=> Dolichyl phosphate + Orthophosphate (R01004, EC 3.6.1.43). Catalysed by dolichyldiphosphatase: JDV02_005248.
  Polyprenol => Dolichol. Dolichol + NADP+ <=> Polyprenol + NADPH + H+ (R12299, EC 1.3.1.94). Catalysed by 3-oxo-5-alpha-steroid 4-dehydrogenase 3 / polyprenol reductase: DFG10 (JDV02_000803).
  ditrans,polycis-Polyprenal => Dolichal. Dolichal + NADP+ <=> ditrans,polycis-Polyprenal + NADPH + H+ (R13444, EC 1.3.1.94). Catalysed by 3-oxo-5-alpha-steroid 4-dehydrogenase 3 / polyprenol reductase: DFG10.

Interactions and regulation (reference wiring, genes placed by orthology):
  MNS1 is linked to JDV02_002337 [MAN1A_C] group (JDV02_002337 [MAN1A_C], JDV02_002419 [MAN1A_C], JDV02_002479 [MAN1A_C], JDV02_003995 [MAN1A_C], JDV02_004419 [MAN1A_C], JDV02_007350 [MAN1A_C]) (relation type not given).

Modules complete in this genome:
  N-glycosylation by oligosaccharyltransferase (M00072)
  N-glycan precursor trimming (M00073)
